Organism: Larkinella terrae. Proteins placed by automatic annotation (unreviewed entries).

Sub-pathway: L-homocysteine from S-adenosyl-L-homocysteine
Step 1 of 1: adenosylhomocysteinase (EC 3.13.2.1). Genes: ahcY (GJJ30_02340, A0A7K0EE74)
  S-adenosyl-L-homocysteine + H2O = L-homocysteine + adenosine [RHEA:21708]

Pathway: L-homocysteine biosynthesis (amino-acid biosynthesis) in Larkinella terrae.
